Pathway: Lysine degradation - Wolbachia sp. wRi
KEGG pathway wri00310
Organism: Wolbachia sp. wRi (Prokaryotes > Bacteria > Alphaproteobacteria > Wolbachia)
The steps and any description are KEGG's general ones. This genome's genes are matched to them by orthology.
Class: Metabolism > Amino acid metabolism

## Reactions
[Dihydrolipoyllysine-residue succinyltransferase] S-glutaryldihydrolipoyllysine => Glutaryl-CoA. Glutaryl-CoA + Enzyme N6-(dihydrolipoyl)lysine <=> CoA + [Dihydrolipoyllysine-residue succinyltransferase] S-glutaryldihydrolipoyllysine (R02571, EC 2.3.1.61). Catalysed by 2-oxoglutarate dehydrogenase E2 component (dihydrolipoamide succinyltransferase): sucB (WRi_003570).
Enzyme N6-(dihydrolipoyl)lysine => Enzyme N6-(lipoyl)lysine. Enzyme N6-(dihydrolipoyl)lysine + NAD+ <=> Enzyme N6-(lipoyl)lysine + NADH + H+ (R07618, EC 1.8.1.4). Catalysed by dihydrolipoyl dehydrogenase: WRi_004760, WRi_007260.
